Urate degradation in Vibrio sinaloensis DSM 21326

Class: Purine metabolism. Proteins placed by automatic annotation (unreviewed entries).

Sub-pathway: (S)-allantoin from urate
Step 3 of 3: 2-oxo-4-hydroxy-4-carboxy-5-ureidoimidazoline decarboxylase (EC 4.1.1.97). Genes: VISI1226_06808 (E8MA46)
  5-hydroxy-2-oxo-4-ureido-2,5-dihydro-1H-imidazole-5-carboxylate + H(+) = (S)-allantoin + CO2 [RHEA:26301]
